EMBL GEMs Granulosicoccus antarcticus IMCC3135: Central Metabolism
Organism: Granulosicoccus antarcticus IMCC3135
4 reactions and 8 genes.
The model file names no subsystems; reactions are grouped by the subsystem or pathway that their identifiers have in BiGG, VMH, KEGG or MetaCyc, so a group may be only a fragment of its pathway.

- FAD + Glycerol 3-phosphate => Dihydroxyacetone phosphate + FADH2 in the cytosol. Glycerol-3-phosphate dehydrogenase (FAD) (EC 1.1.99.5), encoded by WP_088916105.1 or WP_088920610.1.
- H+ + NADPH + Succinic semialdehyde <=> Gamma-hydroxybutyrate + NADP+ in the cytosol. Gamma-hydroxybutyrate dehydrogenase (NADPH) (EC 1.1.1.-, 1.1.1.), encoded by WP_088918606.1.
- Myo-Inositol + NAD+ => H+ + NADH + 2-Inosose in the cytosol. Inositol 2-dehydrogenase (EC 1.1.1.18), encoded by WP_088915849.1 or WP_088917984.1 or WP_088918588.1.
- Acetoacetate + Succinyl-CoA => Acetoacetyl-CoA + Succinate in the cytosol. 3-oxoacid CoA-transferase (Succinyl-CoA: acetoacetate) (EC 2.8.3.5), encoded by WP_088918734.1 or (WP_088918734.1 and WP_088918735.1).